Regulon: FANhyb_rscf00000582.1.g00005.1 targets (part 3 of 3)
Species: Fragaria x ananassa
Database: PlantRegMap
Method: promoter scan with the factor's binding motif, no further support

Genes with the motif in their promoter, continued:
FANhyb_rscf00000748.1.g00005.1 FANhyb_rscf00000749.1.g00007.1 FANhyb_rscf00000755.1.g00003.1 FANhyb_rscf00000756.1.g00002.1 FANhyb_rscf00000756.1.g00003.1 FANhyb_rscf00000756.1.g00004.1 FANhyb_rscf00000756.1.g00006.1 FANhyb_rscf00000758.1.g00007.1 FANhyb_rscf00000760.1.g00005.1 FANhyb_rscf00000761.1.g00005.1 FANhyb_rscf00000765.1.g00003.1 FANhyb_rscf00000767.1.g00001.1 FANhyb_rscf00000768.1.g00002.1 FANhyb_rscf00000772.1.g00002.1 FANhyb_rscf00000772.1.g00006.1 FANhyb_rscf00000773.1.g00006.1 FANhyb_rscf00000775.1.g00005.1 FANhyb_rscf00000780.1.g00003.1 FANhyb_rscf00000781.1.g00005.1 FANhyb_rscf00000783.1.g00001.1 FANhyb_rscf00000783.1.g00002.1 FANhyb_rscf00000786.1.g00005.1 FANhyb_rscf00000787.1.g00001.1 FANhyb_rscf00000788.1.g00001.1 FANhyb_rscf00000788.1.g00008.1
FANhyb_rscf00000789.1.g00004.1 FANhyb_rscf00000790.1.g00004.1 FANhyb_rscf00000791.1.g00002.1 FANhyb_rscf00000793.1.g00005.1 FANhyb_rscf00000795.1.g00004.1 FANhyb_rscf00000795.1.g00005.1 FANhyb_rscf00000795.1.g00007.1 FANhyb_rscf00000797.1.g00001.1 FANhyb_rscf00000797.1.g00002.1 FANhyb_rscf00000800.1.g00005.1 FANhyb_rscf00000801.1.g00004.1 FANhyb_rscf00000805.1.g00001.1 FANhyb_rscf00000805.1.g00004.1 FANhyb_rscf00000807.1.g00003.1 FANhyb_rscf00000807.1.g00004.1 FANhyb_rscf00000808.1.g00002.1 FANhyb_rscf00000809.1.g00008.1 FANhyb_rscf00000810.1.g00003.1 FANhyb_rscf00000815.1.g00001.1 FANhyb_rscf00000815.1.g00004.1 FANhyb_rscf00000816.1.g00006.1 FANhyb_rscf00000818.1.g00005.1 FANhyb_rscf00000820.1.g00002.1 FANhyb_rscf00000820.1.g00003.1 FANhyb_rscf00000821.1.g00002.1
FANhyb_rscf00000824.1.g00006.1 FANhyb_rscf00000826.1.g00003.1 FANhyb_rscf00000827.1.g00004.1 FANhyb_rscf00000831.1.g00005.1 FANhyb_rscf00000835.1.g00003.1 FANhyb_rscf00000838.1.g00002.1 FANhyb_rscf00000841.1.g00002.1 FANhyb_rscf00000841.1.g00005.1 FANhyb_rscf00000848.1.g00005.1 FANhyb_rscf00000849.1.g00006.1 FANhyb_rscf00000850.1.g00003.1 FANhyb_rscf00000850.1.g00004.1 FANhyb_rscf00000853.1.g00003.1 FANhyb_rscf00000854.1.g00009.1 FANhyb_rscf00000856.1.g00003.1 FANhyb_rscf00000856.1.g00004.1 FANhyb_rscf00000859.1.g00001.1 FANhyb_rscf00000863.1.g00001.1 FANhyb_rscf00000864.1.g00004.1 FANhyb_rscf00000864.1.g00005.1 FANhyb_rscf00000870.1.g00001.1 FANhyb_rscf00000870.1.g00002.1 FANhyb_rscf00000873.1.g00001.1 FANhyb_rscf00000879.1.g00003.1 FANhyb_rscf00000881.1.g00003.1
FANhyb_rscf00000884.1.g00005.1 FANhyb_rscf00000886.1.g00001.1 FANhyb_rscf00000886.1.g00003.1 FANhyb_rscf00000892.1.g00002.1 FANhyb_rscf00000892.1.g00006.1 FANhyb_rscf00000892.1.g00009.1 FANhyb_rscf00000893.1.g00001.1 FANhyb_rscf00000893.1.g00003.1 FANhyb_rscf00000894.1.g00004.1 FANhyb_rscf00000894.1.g00005.1 FANhyb_rscf00000895.1.g00003.1 FANhyb_rscf00000895.1.g00004.1 FANhyb_rscf00000900.1.g00004.1 FANhyb_rscf00000906.1.g00005.1 FANhyb_rscf00000907.1.g00004.1 FANhyb_rscf00000908.1.g00001.1 FANhyb_rscf00000908.1.g00004.1 FANhyb_rscf00000909.1.g00007.1 FANhyb_rscf00000911.1.g00001.1 FANhyb_rscf00000914.1.g00002.1 FANhyb_rscf00000914.1.g00005.1 FANhyb_rscf00000916.1.g00005.1 FANhyb_rscf00000918.1.g00008.1 FANhyb_rscf00000921.1.g00001.1 FANhyb_rscf00000925.1.g00004.1
FANhyb_rscf00000928.1.g00001.1 FANhyb_rscf00000928.1.g00005.1 FANhyb_rscf00000929.1.g00001.1 FANhyb_rscf00000930.1.g00005.1 FANhyb_rscf00000931.1.g00006.1 FANhyb_rscf00000931.1.g00007.1 FANhyb_rscf00000932.1.g00001.1 FANhyb_rscf00000936.1.g00005.1 FANhyb_rscf00000937.1.g00003.1 FANhyb_rscf00000937.1.g00004.1 FANhyb_rscf00000941.1.g00005.1 FANhyb_rscf00000947.1.g00008.1 FANhyb_rscf00000948.1.g00001.1 FANhyb_rscf00000949.1.g00001.1 FANhyb_rscf00000951.1.g00002.1 FANhyb_rscf00000952.1.g00003.1 FANhyb_rscf00000955.1.g00001.1 FANhyb_rscf00000955.1.g00005.1 FANhyb_rscf00000958.1.g00004.1 FANhyb_rscf00000960.1.g00003.1 FANhyb_rscf00000964.1.g00002.1 FANhyb_rscf00000965.1.g00004.1 FANhyb_rscf00000966.1.g00002.1 FANhyb_rscf00000967.1.g00004.1 FANhyb_rscf00000967.1.g00005.1
FANhyb_rscf00000969.1.g00001.1 FANhyb_rscf00000970.1.g00003.1 FANhyb_rscf00000970.1.g00004.1 FANhyb_rscf00000977.1.g00005.1 FANhyb_rscf00000978.1.g00003.1 FANhyb_rscf00000978.1.g00007.1 FANhyb_rscf00000990.1.g00006.1 FANhyb_rscf00000991.1.g00001.1 FANhyb_rscf00000991.1.g00007.1 FANhyb_rscf00000992.1.g00003.1 FANhyb_rscf00000994.1.g00003.1 FANhyb_rscf00000995.1.g00004.1 FANhyb_rscf00000996.1.g00002.1 FANhyb_rscf00001009.1.g00007.1 FANhyb_rscf00001011.1.g00002.1 FANhyb_rscf00001025.1.g00001.1 FANhyb_rscf00001030.1.g00002.1 FANhyb_rscf00001030.1.g00005.1 FANhyb_rscf00001031.1.g00003.1 FANhyb_rscf00001034.1.g00003.1 FANhyb_rscf00001035.1.g00004.1 FANhyb_rscf00001039.1.g00003.1 FANhyb_rscf00001041.1.g00005.1 FANhyb_rscf00001043.1.g00005.1 FANhyb_rscf00001048.1.g00002.1
FANhyb_rscf00001048.1.g00003.1 FANhyb_rscf00001049.1.g00005.1 FANhyb_rscf00001050.1.g00002.1 FANhyb_rscf00001051.1.g00003.1 FANhyb_rscf00001053.1.g00002.1 FANhyb_rscf00001054.1.g00003.1 FANhyb_rscf00001057.1.g00004.1 FANhyb_rscf00001060.1.g00004.1 FANhyb_rscf00001060.1.g00005.1 FANhyb_rscf00001064.1.g00008.1 FANhyb_rscf00001065.1.g00007.1 FANhyb_rscf00001066.1.g00001.1 FANhyb_rscf00001066.1.g00003.1 FANhyb_rscf00001066.1.g00004.1 FANhyb_rscf00001067.1.g00002.1 FANhyb_rscf00001070.1.g00003.1 FANhyb_rscf00001077.1.g00002.1 FANhyb_rscf00001078.1.g00004.1 FANhyb_rscf00001081.1.g00001.1 FANhyb_rscf00001086.1.g00001.1 FANhyb_rscf00001088.1.g00003.1 FANhyb_rscf00001090.1.g00001.1 FANhyb_rscf00001096.1.g00005.1 FANhyb_rscf00001096.1.g00006.1 FANhyb_rscf00001096.1.g00007.1
FANhyb_rscf00001098.1.g00004.1 FANhyb_rscf00001099.1.g00002.1 FANhyb_rscf00001100.1.g00001.1 FANhyb_rscf00001100.1.g00002.1 FANhyb_rscf00001102.1.g00002.1 FANhyb_rscf00001106.1.g00001.1 FANhyb_rscf00001106.1.g00003.1 FANhyb_rscf00001109.1.g00005.1 FANhyb_rscf00001112.1.g00002.1 FANhyb_rscf00001114.1.g00002.1 FANhyb_rscf00001114.1.g00003.1 FANhyb_rscf00001120.1.g00001.1 FANhyb_rscf00001120.1.g00003.1 FANhyb_rscf00001125.1.g00001.1 FANhyb_rscf00001126.1.g00002.1 FANhyb_rscf00001127.1.g00001.1 FANhyb_rscf00001131.1.g00003.1 FANhyb_rscf00001134.1.g00001.1 FANhyb_rscf00001134.1.g00003.1 FANhyb_rscf00001136.1.g00001.1 FANhyb_rscf00001136.1.g00002.1 FANhyb_rscf00001138.1.g00003.1 FANhyb_rscf00001138.1.g00004.1 FANhyb_rscf00001140.1.g00004.1 FANhyb_rscf00001141.1.g00001.1
FANhyb_rscf00001142.1.g00005.1 FANhyb_rscf00001144.1.g00003.1 FANhyb_rscf00001152.1.g00002.1 FANhyb_rscf00001153.1.g00003.1 FANhyb_rscf00001156.1.g00004.1 FANhyb_rscf00001158.1.g00004.1 FANhyb_rscf00001166.1.g00002.1 FANhyb_rscf00001167.1.g00002.1 FANhyb_rscf00001171.1.g00002.1 FANhyb_rscf00001175.1.g00004.1 FANhyb_rscf00001182.1.g00004.1 FANhyb_rscf00001183.1.g00003.1 FANhyb_rscf00001186.1.g00003.1 FANhyb_rscf00001187.1.g00003.1 FANhyb_rscf00001187.1.g00004.1 FANhyb_rscf00001188.1.g00001.1 FANhyb_rscf00001189.1.g00003.1 FANhyb_rscf00001193.1.g00001.1 FANhyb_rscf00001197.1.g00002.1 FANhyb_rscf00001200.1.g00005.1 FANhyb_rscf00001200.1.g00006.1 FANhyb_rscf00001209.1.g00002.1 FANhyb_rscf00001211.1.g00002.1 FANhyb_rscf00001211.1.g00004.1 FANhyb_rscf00001214.1.g00001.1
FANhyb_rscf00001214.1.g00002.1 FANhyb_rscf00001214.1.g00005.1 FANhyb_rscf00001215.1.g00001.1 FANhyb_rscf00001217.1.g00002.1 FANhyb_rscf00001222.1.g00001.1 FANhyb_rscf00001226.1.g00002.1 FANhyb_rscf00001227.1.g00002.1 FANhyb_rscf00001227.1.g00003.1 FANhyb_rscf00001230.1.g00001.1 FANhyb_rscf00001231.1.g00007.1 FANhyb_rscf00001234.1.g00004.1 FANhyb_rscf00001235.1.g00002.1 FANhyb_rscf00001236.1.g00001.1 FANhyb_rscf00001237.1.g00002.1 FANhyb_rscf00001241.1.g00003.1 FANhyb_rscf00001241.1.g00004.1 FANhyb_rscf00001242.1.g00002.1 FANhyb_rscf00001242.1.g00003.1 FANhyb_rscf00001244.1.g00001.1 FANhyb_rscf00001247.1.g00002.1 FANhyb_rscf00001250.1.g00003.1 FANhyb_rscf00001265.1.g00004.1 FANhyb_rscf00001265.1.g00005.1 FANhyb_rscf00001272.1.g00002.1 FANhyb_rscf00001272.1.g00003.1
FANhyb_rscf00001275.1.g00001.1 FANhyb_rscf00001279.1.g00002.1 FANhyb_rscf00001279.1.g00003.1 FANhyb_rscf00001280.1.g00004.1 FANhyb_rscf00001285.1.g00006.1 FANhyb_rscf00001287.1.g00002.1 FANhyb_rscf00001296.1.g00003.1 FANhyb_rscf00001299.1.g00002.1 FANhyb_rscf00001300.1.g00003.1 FANhyb_rscf00001302.1.g00006.1 FANhyb_rscf00001304.1.g00004.1 FANhyb_rscf00001305.1.g00001.1 FANhyb_rscf00001305.1.g00002.1 FANhyb_rscf00001311.1.g00003.1 FANhyb_rscf00001311.1.g00004.1 FANhyb_rscf00001314.1.g00001.1 FANhyb_rscf00001314.1.g00004.1 FANhyb_rscf00001317.1.g00002.1 FANhyb_rscf00001318.1.g00003.1 FANhyb_rscf00001326.1.g00001.1 FANhyb_rscf00001327.1.g00003.1 FANhyb_rscf00001331.1.g00002.1 FANhyb_rscf00001333.1.g00002.1 FANhyb_rscf00001333.1.g00004.1 FANhyb_rscf00001337.1.g00005.1
FANhyb_rscf00001350.1.g00003.1 FANhyb_rscf00001351.1.g00001.1 FANhyb_rscf00001351.1.g00002.1 FANhyb_rscf00001354.1.g00001.1 FANhyb_rscf00001358.1.g00001.1 FANhyb_rscf00001359.1.g00002.1 FANhyb_rscf00001359.1.g00003.1 FANhyb_rscf00001364.1.g00003.1 FANhyb_rscf00001367.1.g00001.1 FANhyb_rscf00001373.1.g00002.1 FANhyb_rscf00001373.1.g00004.1 FANhyb_rscf00001381.1.g00001.1 FANhyb_rscf00001383.1.g00001.1 FANhyb_rscf00001383.1.g00002.1 FANhyb_rscf00001394.1.g00003.1 FANhyb_rscf00001399.1.g00005.1 FANhyb_rscf00001401.1.g00001.1 FANhyb_rscf00001402.1.g00001.1 FANhyb_rscf00001402.1.g00002.1 FANhyb_rscf00001404.1.g00002.1 FANhyb_rscf00001410.1.g00006.1 FANhyb_rscf00001413.1.g00001.1 FANhyb_rscf00001416.1.g00001.1 FANhyb_rscf00001416.1.g00002.1 FANhyb_rscf00001423.1.g00001.1
FANhyb_rscf00001424.1.g00001.1 FANhyb_rscf00001424.1.g00002.1 FANhyb_rscf00001437.1.g00001.1 FANhyb_rscf00001437.1.g00002.1 FANhyb_rscf00001443.1.g00003.1 FANhyb_rscf00001444.1.g00003.1 FANhyb_rscf00001445.1.g00002.1 FANhyb_rscf00001446.1.g00002.1 FANhyb_rscf00001446.1.g00003.1 FANhyb_rscf00001449.1.g00001.1 FANhyb_rscf00001451.1.g00003.1 FANhyb_rscf00001451.1.g00004.1 FANhyb_rscf00001452.1.g00001.1 FANhyb_rscf00001455.1.g00001.1 FANhyb_rscf00001458.1.g00002.1 FANhyb_rscf00001462.1.g00001.1 FANhyb_rscf00001470.1.g00001.1 FANhyb_rscf00001474.1.g00002.1 FANhyb_rscf00001476.1.g00002.1 FANhyb_rscf00001478.1.g00002.1 FANhyb_rscf00001490.1.g00004.1 FANhyb_rscf00001500.1.g00002.1 FANhyb_rscf00001504.1.g00002.1 FANhyb_rscf00001512.1.g00002.1 FANhyb_rscf00001512.1.g00003.1
FANhyb_rscf00001513.1.g00002.1 FANhyb_rscf00001514.1.g00002.1 FANhyb_rscf00001525.1.g00003.1 FANhyb_rscf00001528.1.g00001.1 FANhyb_rscf00001528.1.g00003.1 FANhyb_rscf00001528.1.g00004.1 FANhyb_rscf00001530.1.g00002.1 FANhyb_rscf00001534.1.g00002.1 FANhyb_rscf00001538.1.g00002.1 FANhyb_rscf00001543.1.g00002.1 FANhyb_rscf00001547.1.g00001.1 FANhyb_rscf00001549.1.g00004.1 FANhyb_rscf00001553.1.g00003.1 FANhyb_rscf00001559.1.g00002.1 FANhyb_rscf00001572.1.g00002.1 FANhyb_rscf00001584.1.g00001.1 FANhyb_rscf00001584.1.g00002.1 FANhyb_rscf00001588.1.g00003.1 FANhyb_rscf00001604.1.g00002.1 FANhyb_rscf00001615.1.g00003.1 FANhyb_rscf00001620.1.g00002.1 FANhyb_rscf00001627.1.g00001.1 FANhyb_rscf00001628.1.g00002.1 FANhyb_rscf00001636.1.g00002.1 FANhyb_rscf00001637.1.g00004.1
FANhyb_rscf00001640.1.g00001.1 FANhyb_rscf00001650.1.g00001.1 FANhyb_rscf00001652.1.g00001.1 FANhyb_rscf00001654.1.g00002.1 FANhyb_rscf00001656.1.g00002.1 FANhyb_rscf00001657.1.g00001.1 FANhyb_rscf00001669.1.g00003.1 FANhyb_rscf00001675.1.g00001.1 FANhyb_rscf00001677.1.g00001.1 FANhyb_rscf00001694.1.g00001.1 FANhyb_rscf00001695.1.g00003.1 FANhyb_rscf00001699.1.g00003.1 FANhyb_rscf00001701.1.g00002.1 FANhyb_rscf00001713.1.g00001.1 FANhyb_rscf00001721.1.g00003.1 FANhyb_rscf00001727.1.g00001.1 FANhyb_rscf00001728.1.g00001.1 FANhyb_rscf00001730.1.g00001.1 FANhyb_rscf00001735.1.g00001.1 FANhyb_rscf00001736.1.g00004.1 FANhyb_rscf00001740.1.g00001.1 FANhyb_rscf00001742.1.g00001.1 FANhyb_rscf00001747.1.g00003.1 FANhyb_rscf00001750.1.g00001.1 FANhyb_rscf00001764.1.g00001.1
FANhyb_rscf00001765.1.g00001.1 FANhyb_rscf00001768.1.g00002.1 FANhyb_rscf00001775.1.g00002.1 FANhyb_rscf00001777.1.g00002.1 FANhyb_rscf00001778.1.g00002.1 FANhyb_rscf00001779.1.g00002.1 FANhyb_rscf00001794.1.g00002.1 FANhyb_rscf00001795.1.g00002.1 FANhyb_rscf00001795.1.g00003.1 FANhyb_rscf00001799.1.g00001.1 FANhyb_rscf00001809.1.g00004.1 FANhyb_rscf00001816.1.g00001.1 FANhyb_rscf00001820.1.g00001.1 FANhyb_rscf00001822.1.g00004.1 FANhyb_rscf00001825.1.g00002.1 FANhyb_rscf00001832.1.g00003.1 FANhyb_rscf00001833.1.g00002.1 FANhyb_rscf00001837.1.g00001.1 FANhyb_rscf00001845.1.g00001.1 FANhyb_rscf00001847.1.g00001.1 FANhyb_rscf00001848.1.g00001.1 FANhyb_rscf00001865.1.g00001.1 FANhyb_rscf00001885.1.g00001.1 FANhyb_rscf00001887.1.g00002.1 FANhyb_rscf00001887.1.g00003.1
FANhyb_rscf00001890.1.g00002.1 FANhyb_rscf00001897.1.g00002.1 FANhyb_rscf00001899.1.g00001.1 FANhyb_rscf00001900.1.g00001.1 FANhyb_rscf00001906.1.g00002.1 FANhyb_rscf00001926.1.g00002.1 FANhyb_rscf00001927.1.g00001.1 FANhyb_rscf00001932.1.g00002.1 FANhyb_rscf00001936.1.g00002.1 FANhyb_rscf00001954.1.g00001.1 FANhyb_rscf00001963.1.g00002.1 FANhyb_rscf00001984.1.g00001.1 FANhyb_rscf00001997.1.g00002.1 FANhyb_rscf00001998.1.g00002.1 FANhyb_rscf00002006.1.g00001.1 FANhyb_rscf00002009.1.g00001.1 FANhyb_rscf00002020.1.g00002.1 FANhyb_rscf00002021.1.g00002.1 FANhyb_rscf00002028.1.g00002.1 FANhyb_rscf00002029.1.g00001.1 FANhyb_rscf00002030.1.g00004.1 FANhyb_rscf00002046.1.g00001.1 FANhyb_rscf00002047.1.g00002.1 FANhyb_rscf00002051.1.g00001.1 FANhyb_rscf00002059.1.g00003.1
FANhyb_rscf00002070.1.g00001.1 FANhyb_rscf00002076.1.g00001.1 FANhyb_rscf00002083.1.g00001.1 FANhyb_rscf00002091.1.g00001.1 FANhyb_rscf00002093.1.g00003.1 FANhyb_rscf00002098.1.g00001.1 FANhyb_rscf00002109.1.g00001.1 FANhyb_rscf00002120.1.g00001.1 FANhyb_rscf00002120.1.g00002.1 FANhyb_rscf00002122.1.g00001.1 FANhyb_rscf00002129.1.g00002.1 FANhyb_rscf00002133.1.g00001.1 FANhyb_rscf00002138.1.g00002.1 FANhyb_rscf00002139.1.g00001.1 FANhyb_rscf00002140.1.g00001.1 FANhyb_rscf00002144.1.g00003.1 FANhyb_rscf00002158.1.g00001.1 FANhyb_rscf00002159.1.g00001.1 FANhyb_rscf00002161.1.g00002.1 FANhyb_rscf00002175.1.g00001.1 FANhyb_rscf00002179.1.g00001.1 FANhyb_rscf00002192.1.g00001.1 FANhyb_rscf00002193.1.g00001.1 FANhyb_rscf00002201.1.g00001.1 FANhyb_rscf00002227.1.g00001.1
FANhyb_rscf00002274.1.g00001.1 FANhyb_rscf00002292.1.g00001.1 FANhyb_rscf00002292.1.g00002.1 FANhyb_rscf00002295.1.g00002.1 FANhyb_rscf00002300.1.g00001.1 FANhyb_rscf00002304.1.g00001.1 FANhyb_rscf00002328.1.g00001.1 FANhyb_rscf00002335.1.g00001.1 FANhyb_rscf00002342.1.g00001.1 FANhyb_rscf00002342.1.g00002.1 FANhyb_rscf00002343.1.g00002.1 FANhyb_rscf00002350.1.g00002.1 FANhyb_rscf00002356.1.g00002.1 FANhyb_rscf00002359.1.g00003.1 FANhyb_rscf00002372.1.g00001.1 FANhyb_rscf00002414.1.g00001.1 FANhyb_rscf00002416.1.g00001.1 FANhyb_rscf00002432.1.g00001.1 FANhyb_rscf00002441.1.g00001.1 FANhyb_rscf00002448.1.g00001.1 FANhyb_rscf00002469.1.g00002.1 FANhyb_rscf00002471.1.g00001.1 FANhyb_rscf00002474.1.g00001.1 FANhyb_rscf00002474.1.g00002.1 FANhyb_rscf00002479.1.g00001.1
FANhyb_rscf00002489.1.g00001.1 FANhyb_rscf00002496.1.g00002.1 FANhyb_rscf00002496.1.g00003.1 FANhyb_rscf00002507.1.g00002.1 FANhyb_rscf00002511.1.g00002.1 FANhyb_rscf00002524.1.g00002.1 FANhyb_rscf00002531.1.g00001.1 FANhyb_rscf00002534.1.g00001.1 FANhyb_rscf00002536.1.g00001.1 FANhyb_rscf00002555.1.g00001.1 FANhyb_rscf00002564.1.g00001.1 FANhyb_rscf00002579.1.g00002.1 FANhyb_rscf00002605.1.g00001.1 FANhyb_rscf00002610.1.g00001.1 FANhyb_rscf00002620.1.g00002.1 FANhyb_rscf00002626.1.g00001.1 FANhyb_rscf00002628.1.g00001.1 FANhyb_rscf00002631.1.g00001.1 FANhyb_rscf00002633.1.g00001.1 FANhyb_rscf00002637.1.g00001.1 FANhyb_rscf00002647.1.g00002.1 FANhyb_rscf00002654.1.g00001.1 FANhyb_rscf00002655.1.g00001.1 FANhyb_rscf00002657.1.g00001.1 FANhyb_rscf00002662.1.g00002.1
FANhyb_rscf00002683.1.g00001.1 FANhyb_rscf00002691.1.g00001.1 FANhyb_rscf00002703.1.g00001.1 FANhyb_rscf00002712.1.g00001.1 FANhyb_rscf00002715.1.g00001.1 FANhyb_rscf00002719.1.g00001.1 FANhyb_rscf00002721.1.g00002.1 FANhyb_rscf00002731.1.g00001.1 FANhyb_rscf00002735.1.g00001.1 FANhyb_rscf00002742.1.g00001.1 FANhyb_rscf00002751.1.g00002.1 FANhyb_rscf00002768.1.g00001.1 FANhyb_rscf00002777.1.g00001.1 FANhyb_rscf00002797.1.g00001.1 FANhyb_rscf00002806.1.g00001.1 FANhyb_rscf00002814.1.g00001.1 FANhyb_rscf00002826.1.g00001.1 FANhyb_rscf00002833.1.g00001.1 FANhyb_rscf00002843.1.g00001.1 FANhyb_rscf00002868.1.g00002.1 FANhyb_rscf00002872.1.g00001.1 FANhyb_rscf00002886.1.g00001.1 FANhyb_rscf00002894.1.g00002.1 FANhyb_rscf00002894.1.g00003.1 FANhyb_rscf00002919.1.g00001.1
FANhyb_rscf00002934.1.g00003.1 FANhyb_rscf00002957.1.g00001.1 FANhyb_rscf00002958.1.g00002.1 FANhyb_rscf00002960.1.g00001.1 FANhyb_rscf00002960.1.g00002.1 FANhyb_rscf00002981.1.g00001.1 FANhyb_rscf00003002.1.g00003.1 FANhyb_rscf00003012.1.g00001.1 FANhyb_rscf00003033.1.g00001.1 FANhyb_rscf00003035.1.g00002.1 FANhyb_rscf00003047.1.g00001.1 FANhyb_rscf00003053.1.g00001.1 FANhyb_rscf00003067.1.g00002.1 FANhyb_rscf00003076.1.g00002.1 FANhyb_rscf00003077.1.g00001.1 FANhyb_rscf00003097.1.g00002.1 FANhyb_rscf00003106.1.g00002.1 FANhyb_rscf00003112.1.g00002.1 FANhyb_rscf00003119.1.g00002.1 FANhyb_rscf00003153.1.g00003.1 FANhyb_rscf00003161.1.g00001.1 FANhyb_rscf00003165.1.g00002.1 FANhyb_rscf00003167.1.g00001.1 FANhyb_rscf00003206.1.g00001.1 FANhyb_rscf00003213.1.g00001.1
FANhyb_rscf00003242.1.g00002.1 FANhyb_rscf00003274.1.g00001.1 FANhyb_rscf00003288.1.g00001.1 FANhyb_rscf00003297.1.g00002.1 FANhyb_rscf00003298.1.g00001.1 FANhyb_rscf00003310.1.g00001.1 FANhyb_rscf00003313.1.g00001.1 FANhyb_rscf00003319.1.g00001.1 FANhyb_rscf00003392.1.g00001.1 FANhyb_rscf00003408.1.g00001.1 FANhyb_rscf00003420.1.g00002.1 FANhyb_rscf00003424.1.g00002.1 FANhyb_rscf00003433.1.g00001.1 FANhyb_rscf00003440.1.g00001.1 FANhyb_rscf00003456.1.g00001.1 FANhyb_rscf00003469.1.g00001.1 FANhyb_rscf00003491.1.g00001.1 FANhyb_rscf00003539.1.g00001.1 FANhyb_rscf00003541.1.g00001.1 FANhyb_rscf00003549.1.g00001.1 FANhyb_rscf00003551.1.g00002.1 FANhyb_rscf00003567.1.g00001.1 FANhyb_rscf00003612.1.g00001.1 FANhyb_rscf00003616.1.g00001.1 FANhyb_rscf00003654.1.g00002.1
FANhyb_rscf00003672.1.g00003.1 FANhyb_rscf00003707.1.g00002.1 FANhyb_rscf00003720.1.g00001.1 FANhyb_rscf00003721.1.g00001.1 FANhyb_rscf00003761.1.g00002.1 FANhyb_rscf00003771.1.g00001.1 FANhyb_rscf00003775.1.g00002.1 FANhyb_rscf00003776.1.g00002.1 FANhyb_rscf00003816.1.g00001.1 FANhyb_rscf00003827.1.g00001.1 FANhyb_rscf00003834.1.g00001.1 FANhyb_rscf00003843.1.g00001.1 FANhyb_rscf00003874.1.g00001.1 FANhyb_rscf00003908.1.g00001.1 FANhyb_rscf00003911.1.g00001.1 FANhyb_rscf00003945.1.g00001.1 FANhyb_rscf00003988.1.g00001.1 FANhyb_rscf00004008.1.g00001.1 FANhyb_rscf00004019.1.g00001.1 FANhyb_rscf00004039.1.g00002.1 FANhyb_rscf00004041.1.g00001.1 FANhyb_rscf00004071.1.g00001.1 FANhyb_rscf00004117.1.g00002.1 FANhyb_rscf00004128.1.g00001.1 FANhyb_rscf00004134.1.g00001.1
FANhyb_rscf00004166.1.g00001.1 FANhyb_rscf00004172.1.g00001.1 FANhyb_rscf00004220.1.g00001.1 FANhyb_rscf00004235.1.g00002.1 FANhyb_rscf00004237.1.g00001.1 FANhyb_rscf00004237.1.g00002.1 FANhyb_rscf00004249.1.g00001.1 FANhyb_rscf00004259.1.g00001.1 FANhyb_rscf00004260.1.g00001.1 FANhyb_rscf00004266.1.g00002.1 FANhyb_rscf00004271.1.g00001.1 FANhyb_rscf00004316.1.g00001.1 FANhyb_rscf00004349.1.g00002.1 FANhyb_rscf00004376.1.g00001.1 FANhyb_rscf00004400.1.g00001.1 FANhyb_rscf00004427.1.g00002.1 FANhyb_rscf00004433.1.g00001.1 FANhyb_rscf00004435.1.g00002.1 FANhyb_rscf00004451.1.g00002.1 FANhyb_rscf00004476.1.g00001.1 FANhyb_rscf00004476.1.g00002.1 FANhyb_rscf00004479.1.g00001.1 FANhyb_rscf00004485.1.g00001.1 FANhyb_rscf00004488.1.g00001.1 FANhyb_rscf00004499.1.g00001.1
FANhyb_rscf00004501.1.g00001.1 FANhyb_rscf00004501.1.g00002.1 FANhyb_rscf00004508.1.g00001.1 FANhyb_rscf00004515.1.g00001.1 FANhyb_rscf00004538.1.g00001.1 FANhyb_rscf00004540.1.g00001.1 FANhyb_rscf00004541.1.g00001.1 FANhyb_rscf00004550.1.g00002.1 FANhyb_rscf00004559.1.g00001.1 FANhyb_rscf00004569.1.g00002.1 FANhyb_rscf00004571.1.g00001.1 FANhyb_rscf00004596.1.g00001.1 FANhyb_rscf00004647.1.g00001.1 FANhyb_rscf00004647.1.g00002.1 FANhyb_rscf00004671.1.g00001.1 FANhyb_rscf00004677.1.g00001.1 FANhyb_rscf00004688.1.g00001.1 FANhyb_rscf00004732.1.g00001.1 FANhyb_rscf00004754.1.g00001.1 FANhyb_rscf00004800.1.g00001.1 FANhyb_rscf00004894.1.g00001.1 FANhyb_rscf00004898.1.g00001.1 FANhyb_rscf00004906.1.g00001.1 FANhyb_rscf00004912.1.g00001.1 FANhyb_rscf00004921.1.g00001.1
FANhyb_rscf00004923.1.g00001.1 FANhyb_rscf00004938.1.g00001.1 FANhyb_rscf00004948.1.g00001.1 FANhyb_rscf00004959.1.g00001.1 FANhyb_rscf00004970.1.g00001.1 FANhyb_rscf00004977.1.g00001.1 FANhyb_rscf00004977.1.g00002.1 FANhyb_rscf00004988.1.g00002.1 FANhyb_rscf00004991.1.g00001.1 FANhyb_rscf00005007.1.g00001.1 FANhyb_rscf00005044.1.g00002.1 FANhyb_rscf00005049.1.g00001.1 FANhyb_rscf00005059.1.g00001.1 FANhyb_rscf00005164.1.g00001.1 FANhyb_rscf00005195.1.g00001.1 FANhyb_rscf00005212.1.g00001.1 FANhyb_rscf00005249.1.g00001.1 FANhyb_rscf00005251.1.g00001.1 FANhyb_rscf00005259.1.g00001.1 FANhyb_rscf00005287.1.g00001.1 FANhyb_rscf00005299.1.g00002.1 FANhyb_rscf00005311.1.g00001.1 FANhyb_rscf00005358.1.g00001.1 FANhyb_rscf00005381.1.g00001.1 FANhyb_rscf00005418.1.g00001.1
FANhyb_rscf00005422.1.g00001.1 FANhyb_rscf00005503.1.g00001.1 FANhyb_rscf00005506.1.g00002.1 FANhyb_rscf00005507.1.g00001.1 FANhyb_rscf00005509.1.g00001.1 FANhyb_rscf00005567.1.g00001.1 FANhyb_rscf00005641.1.g00001.1 FANhyb_rscf00005647.1.g00001.1 FANhyb_rscf00005654.1.g00001.1 FANhyb_rscf00005682.1.g00002.1 FANhyb_rscf00005688.1.g00001.1 FANhyb_rscf00005691.1.g00001.1 FANhyb_rscf00005776.1.g00001.1 FANhyb_rscf00005813.1.g00001.1 FANhyb_rscf00005850.1.g00001.1 FANhyb_rscf00005893.1.g00001.1 FANhyb_rscf00005894.1.g00001.1 FANhyb_rscf00005968.1.g00001.1 FANhyb_rscf00005969.1.g00001.1 FANhyb_rscf00005989.1.g00001.1 FANhyb_rscf00006003.1.g00001.1 FANhyb_rscf00006032.1.g00001.1 FANhyb_rscf00006035.1.g00001.1 FANhyb_rscf00006123.1.g00001.1 FANhyb_rscf00006140.1.g00001.1
FANhyb_rscf00006237.1.g00001.1 FANhyb_rscf00006253.1.g00001.1 FANhyb_rscf00006298.1.g00001.1 FANhyb_rscf00006300.1.g00001.1 FANhyb_rscf00006301.1.g00001.1 FANhyb_rscf00006304.1.g00001.1 FANhyb_rscf00006314.1.g00002.1 FANhyb_rscf00006315.1.g00001.1 FANhyb_rscf00006338.1.g00001.1 FANhyb_rscf00006338.1.g00002.1 FANhyb_rscf00006344.1.g00001.1 FANhyb_rscf00006353.1.g00001.1 FANhyb_rscf00006355.1.g00001.1 FANhyb_rscf00006378.1.g00001.1 FANhyb_rscf00006386.1.g00001.1 FANhyb_rscf00006403.1.g00001.1 FANhyb_rscf00006408.1.g00001.1 FANhyb_rscf00006448.1.g00003.1 FANhyb_rscf00006475.1.g00001.1 FANhyb_rscf00006489.1.g00001.1 FANhyb_rscf00006523.1.g00001.1 FANhyb_rscf00006551.1.g00001.1 FANhyb_rscf00006586.1.g00001.1 FANhyb_rscf00006596.1.g00001.1 FANhyb_rscf00006604.1.g00001.1
FANhyb_rscf00006612.1.g00001.1 FANhyb_rscf00006634.1.g00001.1 FANhyb_rscf00006653.1.g00001.1 FANhyb_rscf00006658.1.g00001.1 FANhyb_rscf00006693.1.g00001.1 FANhyb_rscf00006694.1.g00001.1 FANhyb_rscf00006695.1.g00001.1 FANhyb_rscf00006716.1.g00001.1 FANhyb_rscf00006750.1.g00001.1 FANhyb_rscf00006784.1.g00001.1 FANhyb_rscf00006803.1.g00002.1 FANhyb_rscf00006866.1.g00001.1 FANhyb_rscf00006953.1.g00001.1 FANhyb_rscf00006974.1.g00001.1 FANhyb_rscf00007019.1.g00001.1 FANhyb_rscf00007091.1.g00001.1 FANhyb_rscf00007104.1.g00001.1 FANhyb_rscf00007115.1.g00001.1 FANhyb_rscf00007118.1.g00001.1 FANhyb_rscf00007134.1.g00001.1 FANhyb_rscf00007149.1.g00001.1 FANhyb_rscf00007179.1.g00001.1 FANhyb_rscf00007182.1.g00001.1 FANhyb_rscf00007276.1.g00001.1 FANhyb_rscf00007312.1.g00001.1
FANhyb_rscf00007327.1.g00001.1 FANhyb_rscf00007353.1.g00001.1 FANhyb_rscf00007369.1.g00001.1 FANhyb_rscf00007369.1.g00002.1 FANhyb_rscf00007375.1.g00001.1 FANhyb_rscf00007384.1.g00001.1 FANhyb_rscf00007394.1.g00001.1 FANhyb_rscf00007413.1.g00001.1 FANhyb_rscf00007432.1.g00001.1 FANhyb_rscf00007444.1.g00001.1 FANhyb_rscf00007447.1.g00001.1 FANhyb_rscf00007505.1.g00001.1 FANhyb_rscf00007521.1.g00001.1 FANhyb_rscf00007526.1.g00001.1 FANhyb_rscf00007533.1.g00001.1 FANhyb_rscf00007582.1.g00001.1 FANhyb_rscf00007597.1.g00001.1
